A KEGG organism pathway
Organism: Sorex araneus (European shrew) (Eukaryotes > Animals > Mammals > Eulipotyphla)
Projected from a reference pathway through KEGG orthologs, so not all of it need apply to this organism.

## Reactions
* Phosphatidylcholine <=> Arachidonate. Phosphatidylcholine + H2O <=> 1-Acyl-sn-glycero-3-phosphocholine + Arachidonate (R01317, EC 3.1.1.4). Catalysed by secretory phospholipase A2: PLA2G3 (101538123), PLA2G10 (101540099), 101540453, PLA2G12A (101540487), 101540825, 101542848, PLA2G2E (101544936), PLA2G5 (101545468), PLA2G2D (101545998), PLA2G2F (101546266), PLA2G2C (101546530), 101558750, PLA2G12B (101559338); phospholipase B1, membrane-associated: 101544658, 101550276, 101550540, 101553468; cytosolic phospholipase A2: PLA2G4A (101543498), PLA2G4B (101555205), PLA2G4D (101555471), PLA2G4F (101555733), PLA2G4E (101557523); calcium-independent phospholipase A2: PLA2G6 (101557528); HRAS-like suppressor 3: 105943339, 105943340.
* Arachidonate => Prostaglandin G2. Arachidonate + 2 Oxygen <=> Prostaglandin G2 (R01590, EC 1.14.99.1). Catalysed by prostaglandin-endoperoxide synthase 1: PTGS1 (101550346); prostaglandin-endoperoxide synthase 2: PTGS2 (101543763).
* Prostaglandin G2 => Prostaglandin H2. Prostaglandin H2 + Acceptor + H2O <=> Prostaglandin G2 + Reduced acceptor (R00073, EC 1.14.99.1). Catalysed by prostaglandin-endoperoxide synthase 1: PTGS1; prostaglandin-endoperoxide synthase 2: PTGS2.
* Prostaglandin F2alpha => 15-Keto-prostaglandin F2alpha. Prostaglandin F2alpha + NAD+ <=> 15-Keto-prostaglandin F2alpha + NADH + H+ (R02683, EC 1.1.1.141). Catalysed by 15-hydroxyprostaglandin dehydrogenase (NAD): HPGD (101546641).
* Prostaglandin H2 <=> Prostaglandin E2 (R02265, EC 5.3.99.3). Catalysed by microsomal prostaglandin-E synthase 2: 101548020, PTGES2 (101549121); microsomal prostaglandin-E synthase 1: PTGES (101543051); cytosolic prostaglandin-E synthase: 101538928, PTGES3 (101551444).
* Prostaglandin E2 => (5Z,13E)-11alpha-Hydroxy-9,15-dioxoprost-5,13-dienoate. Prostaglandin E2 + NAD+ <=> (5Z,13E)-11alpha-Hydroxy-9,15-dioxoprost-5,13-dienoate + NADH + H+ (R02580, EC 1.1.1.141). Catalysed by 15-hydroxyprostaglandin dehydrogenase (NAD): HPGD.
* (5Z,13E)-11alpha-Hydroxy-9,15-dioxoprost-5,13-dienoate => (5Z)-11alpha-Hydroxy-9,15-dioxoprostanoate. (5Z)-11alpha-Hydroxy-9,15-dioxoprostanoate + NAD+ <=> (5Z,13E)-11alpha-Hydroxy-9,15-dioxoprost-5,13-dienoate + NADH + H+ (R04556, EC 1.3.1.48). Catalysed by prostaglandin reductase 3: PTGR3 (101537273); prostaglandin reductase 1: PTGR1 (101540689); prostaglandin reductase 2: PTGR2 (101546299).
* (5Z,13E)-11alpha-Hydroxy-9,15-dioxoprost-5,13-dienoate => (5Z)-11alpha-Hydroxy-9,15-dioxoprostanoate. (5Z)-11alpha-Hydroxy-9,15-dioxoprostanoate + NADP+ <=> (5Z,13E)-11alpha-Hydroxy-9,15-dioxoprost-5,13-dienoate + NADPH + H+ (R04557, EC 1.3.1.48). Catalysed by prostaglandin reductase 3: PTGR3; prostaglandin reductase 1: PTGR1; prostaglandin reductase 2: PTGR2.
* Prostaglandin E2 => Prostaglandin F2alpha. Prostaglandin F2alpha + NADP+ <=> Prostaglandin E2 + NADPH + H+ (R02581, EC 1.1.1.184, 1.1.1.189). Catalysed by carbonyl reductase 1: CBR1 (101540843); carbonyl reductase 2: 101537251; carbonyl reductase 3: CBR3 (101540577).
* Prostaglandin H2 <=> Prostaglandin D2 (R02266, EC 5.3.99.2). Catalysed by prostaglandin-H2 D-isomerase: PTGDS (101538647); prostaglandin-H2 D-isomerase / glutathione transferase: HPGDS (101540852).
* Prostaglandin D2 => 11-epi-Prostaglandin F2alpha. 11-epi-Prostaglandin F2alpha + NADP+ <=> Prostaglandin D2 + H+ + NADPH (R02799, EC 1.1.1.188). Catalysed by aldo-keto reductase family 1 member C3: 101543981, 101545704, 101551007, 101551999, 101555320, 101555749.
* Prostaglandin H2 <=> Prostaglandin I2 (R02267, EC 5.3.99.4). Catalysed by prostacyclin synthase: PTGIS (101552132).
* Prostaglandin H2 <=> Thromboxane A2 (R02268, EC 5.3.99.5). Catalysed by thromboxane-A synthase: TBXAS1 (101550945).
* Prostaglandin H2 => Prostaglandin F2alpha. Thioredoxin + Prostaglandin H2 <=> Thioredoxin disulfide + Prostaglandin F2alpha (R09506, EC 1.11.1.20). Catalysed by prostamide/prostaglandin F2alpha synthase: PRXL2B (101536925).
* Arachidonate => 15(S)-HPETE. Arachidonate + Oxygen <=> 15(S)-HPETE (R01593, EC 1.13.11.33). Catalysed by arachidonate 15-lipoxygenase: ALOX15 (101547759).
* 15(S)-HPETE => (15S)-15-Hydroxy-5,8,11-cis-13-trans-eicosatetraenoate. 2 Glutathione + 15(S)-HPETE <=> Glutathione disulfide + (15S)-15-Hydroxy-5,8,11-cis-13-trans-eicosatetraenoate + H2O (R07035, EC 1.11.1.12). Catalysed by phospholipid-hydroperoxide glutathione peroxidase: 101549194, GPX4 (101556647).
* 15(S)-HPETE <=> 15H-11,12-EETA (R07042, EC 1.14.14.1). Catalysed by cytochrome P450 family 2 subfamily C: 101538594, 101538863, 101539126, 101539748, 101540186, 101541249, 101541695, 101542671, 101545907, 101546049, 101546518, 101547469, 101548282, 101548728, 101548987, 101549253, 101549522, 101549525, 101550043, 105943477; cytochrome P450 family 2 subfamily J: 101547147, 101547409, 101547677, 101547951, 101558147, 101558420.
* 15H-11,12-EETA => 11,12,15-THETA. 15H-11,12-EETA + H2O <=> 11,12,15-THETA (R07044, EC 1.14.14.1). Catalysed by cytochrome P450 family 2 subfamily J: 101547147, 101547409, 101547677, 101547951, 101558147, 101558420.
* 15(S)-HPETE <=> 11H-14,15-EETA (R07043, EC 1.14.14.1). Catalysed by cytochrome P450 family 2 subfamily C: 101538594, 101538863, 101539126, 101539748, 101540186, 101541249, 101541695, 101542671, 101545907, 101546049, 101546518, 101547469, 101548282, 101548728, 101548987, 101549253, 101549522, 101549525, 101550043, 105943477; cytochrome P450 family 2 subfamily J: 101547147, 101547409, 101547677, 101547951, 101558147, 101558420.
* 11H-14,15-EETA => 11,14,15-THETA. 11H-14,15-EETA + H2O <=> 11,14,15-THETA (R07045, EC 1.14.14.1). Catalysed by cytochrome P450 family 2 subfamily J: 101547147, 101547409, 101547677, 101547951, 101558147, 101558420.
* Arachidonate => 5(S)-HPETE. Arachidonate + Oxygen <=> 5(S)-HPETE (R01595, EC 1.13.11.34). Catalysed by arachidonate 5-lipoxygenase: ALOX5 (101551293).
* 5(S)-HPETE => Leukotriene A4. 5(S)-HPETE <=> Leukotriene A4 + H2O (R03058, EC 1.13.11.34). Catalysed by arachidonate 5-lipoxygenase: ALOX5.
* Leukotriene A4 => Leukotriene B4. Leukotriene A4 + H2O <=> Leukotriene B4 (R03057, EC 3.3.2.6). Catalysed by leukotriene-A4 hydrolase: LTA4H (101548896).
* Leukotriene B4 => 12-Keto-leukotriene B4. Leukotriene B4 + NAD+ <=> 12-Keto-leukotriene B4 + H+ + NADH (R03863, EC 1.3.1.48). Catalysed by prostaglandin reductase 3: PTGR3; prostaglandin reductase 1: PTGR1; prostaglandin reductase 2: PTGR2.
* Leukotriene B4 => 12-Keto-leukotriene B4. Leukotriene B4 + NADP+ <=> 12-Keto-leukotriene B4 + H+ + NADPH (R03864, EC 1.3.1.48). Catalysed by prostaglandin reductase 3: PTGR3; prostaglandin reductase 1: PTGR1; prostaglandin reductase 2: PTGR2.
* Leukotriene A4 => Leukotriene C4. Leukotriene A4 + Glutathione <=> Leukotriene C4 (R03059, EC 4.4.1.20). Catalysed by leukotriene-C4 synthase: LTC4S (101547520).
* Leukotriene C4 => Leukotriene D4. Leukotriene C4 + H2O <=> Leukotriene D4 + L-Glutamate (R09875, EC 3.4.19.14). Catalysed by gamma-glutamyltranspeptidase / glutathione hydrolase / leukotriene-C4 hydrolase: GGT1 (101542939), GGT5 (101556438).
* 5(S)-HPETE => 5(S)-HETE. 2 Glutathione + 5(S)-HPETE <=> Glutathione disulfide + 5(S)-HETE + H2O (R07034, EC 1.11.1.12). Catalysed by phospholipid-hydroperoxide glutathione peroxidase: 101549194, GPX4.
* Arachidonate => 12(S)-HPETE. Arachidonate + Oxygen <=> 12(S)-HPETE (R01596, EC 1.13.11.31). Catalysed by arachidonate 12-lipoxygenase: ALOX12 (101547220), 101547484.
* 12(S)-HPETE <=> Hepoxilin A3 (R07039, EC 5.4.4.7). Catalysed by hydroperoxy icosatetraenoate dehydratase/isomerase: ALOXE3 (101554994).
* 12(S)-HPETE <=> Hepoxilin B3 (R07040, EC 5.4.4.7). Catalysed by hydroperoxy icosatetraenoate dehydratase/isomerase: ALOXE3.
* 12(S)-HPETE => 12(S)-HETE. 2 Glutathione + 12(S)-HPETE <=> Glutathione disulfide + 12(S)-HETE + H2O (R13043, EC 1.11.1.12). Catalysed by phospholipid-hydroperoxide glutathione peroxidase: 101549194, GPX4.
* 12(S)-HPETE => 12-OxoETE. 12(S)-HPETE <=> 12-OxoETE + H2O (R13045, EC 4.2.1.152). Catalysed by hydroperoxy icosatetraenoate dehydratase/isomerase: ALOXE3.
* Arachidonate => 12(R)-HPETE. Arachidonate + Oxygen <=> 12(R)-HPETE (R07038, EC 1.13.11.-). Catalysed by arachidonate 12-lipoxygenase (R-type): 101555717.
* 12(R)-HPETE => 12-OxoETE. 12(R)-HPETE <=> 12-OxoETE + H2O (R13044, EC 4.2.1.152). Catalysed by hydroperoxy icosatetraenoate dehydratase/isomerase: ALOXE3.
* Arachidonate => 20-HETE. Arachidonate + [Reduced NADPH---hemoprotein reductase] + Oxygen <=> 20-HETE + [Oxidized NADPH---hemoprotein reductase] + H2O (R07041, EC 1.14.14.80). Catalysed by long-chain fatty acid omega-monooxygenase: 101558612; long-chain fatty acid omega-monooxygenase: 101542897, 101543177, 101551078.
* Arachidonate => 19(S)-HETE. Arachidonate + [Reduced NADPH---hemoprotein reductase] + Oxygen <=> 19(S)-HETE + [Oxidized NADPH---hemoprotein reductase] + H2O (R07046, EC 1.14.14.1, 1.14.14.80). Catalysed by cytochrome P450 family 2 subfamily J: 101547147, 101547409, 101547677, 101547951, 101558147, 101558420; long-chain fatty acid omega-monooxygenase: 101558612; long-chain fatty acid omega-monooxygenase: 101542897, 101543177, 101551078.
* Arachidonate => 14,15-EET. Arachidonate + Oxygen + NADPH + H+ <=> 14,15-EET + NADP+ + H2O (R07048, EC 1.14.14.1). Catalysed by cytochrome P450 family 2 subfamily B: 101545542, 101545812, 101546075, 101546339, 101546853, 101547109, 101552590; cytochrome P450 family 2 subfamily C: 101538594, 101538863, 101539126, 101539748, 101540186, 101541249, 101541695, 101542671, 101545907, 101546049, 101546518, 101547469, 101548282, 101548728, 101548987, 101549253, 101549522, 101549525, 101550043, 105943477; cytochrome P450 family 2 subfamily J: 101547147, 101547409, 101547677, 101547951, 101558147, 101558420.
* 14,15-EET => 14,15-DHET. 14,15-EET + H2O <=> 14,15-DHET (R07108, EC 3.3.2.10). Catalysed by soluble epoxide hydrolase / lipid-phosphate phosphatase: EPHX2 (101555407).
* Arachidonate => 11,12-EET. Arachidonate + Oxygen + NADPH + H+ <=> 11,12-EET + NADP+ + H2O (R07050, EC 1.14.14.1). Catalysed by cytochrome P450 family 2 subfamily B: 101545542, 101545812, 101546075, 101546339, 101546853, 101547109, 101552590; cytochrome P450 family 2 subfamily C: 101538594, 101538863, 101539126, 101539748, 101540186, 101541249, 101541695, 101542671, 101545907, 101546049, 101546518, 101547469, 101548282, 101548728, 101548987, 101549253, 101549522, 101549525, 101550043, 105943477; cytochrome P450 family 2 subfamily J: 101547147, 101547409, 101547677, 101547951, 101558147, 101558420; long-chain fatty acid omega-monooxygenase: 101542897, 101543177, 101551078.
* 11,12-EET => 11,12-DHET. 11,12-EET + H2O <=> 11,12-DHET (R07109, EC 3.3.2.10). Catalysed by soluble epoxide hydrolase / lipid-phosphate phosphatase: EPHX2.
* Arachidonate => 8,9-EET. Arachidonate + Oxygen + NADPH + H+ <=> 8,9-EET + NADP+ + H2O (R07051, EC 1.14.14.1). Catalysed by cytochrome P450 family 2 subfamily B: 101545542, 101545812, 101546075, 101546339, 101546853, 101547109, 101552590; cytochrome P450 family 2 subfamily C: 101538594, 101538863, 101539126, 101539748, 101540186, 101541249, 101541695, 101542671, 101545907, 101546049, 101546518, 101547469, 101548282, 101548728, 101548987, 101549253, 101549522, 101549525, 101550043, 105943477; cytochrome P450 family 2 subfamily J: 101547147, 101547409, 101547677, 101547951, 101558147, 101558420.
* 8,9-EET => 8,9-DHET. 8,9-EET + H2O <=> 8,9-DHET (R07110, EC 3.3.2.10). Catalysed by soluble epoxide hydrolase / lipid-phosphate phosphatase: EPHX2.
* Arachidonate => 5,6-EET. Arachidonate + Oxygen + NADPH + H+ <=> 5,6-EET + NADP+ + H2O (R07052, EC 1.14.14.1). Catalysed by cytochrome P450 family 2 subfamily B: 101545542, 101545812, 101546075, 101546339, 101546853, 101547109, 101552590; cytochrome P450 family 2 subfamily C: 101538594, 101538863, 101539126, 101539748, 101540186, 101541249, 101541695, 101542671, 101545907, 101546049, 101546518, 101547469, 101548282, 101548728, 101548987, 101549253, 101549522, 101549525, 101550043, 105943477; cytochrome P450 family 2 subfamily J: 101547147, 101547409, 101547677, 101547951, 101558147, 101558420.
* 5,6-EET => 5,6-DHET. 5,6-EET + H2O <=> 5,6-DHET (R07111, EC 3.3.2.10). Catalysed by soluble epoxide hydrolase / lipid-phosphate phosphatase: EPHX2.
* Arachidonate => 16(R)-HETE. Arachidonate + Oxygen + NADPH + H+ <=> 16(R)-HETE + NADP+ + H2O (R07054, EC 1.14.14.1). Catalysed by cytochrome P450 family 2 subfamily C: 101538594, 101538863, 101539126, 101539748, 101540186, 101541249, 101541695, 101542671, 101545907, 101546049, 101546518, 101547469, 101548282, 101548728, 101548987, 101549253, 101549522, 101549525, 101550043, 105943477.

Name of this pathway: Arachidonic acid metabolism - Sorex araneus (European shrew)
KEGG pathway sara00590
Class: Metabolism > Lipid metabolism
